Glycerophospholipid metabolism in Citrobacter rodentium ICC168

Class: Membrane lipid metabolism. Proteins placed by automatic annotation (unreviewed entries).

Member: glycerol-3-phosphate dehydrogenase [NAD(P)(+)] (EC 1.1.1.94); glycerol-3-phosphate dehydrogenase (NAD(+)) (EC 1.1.1.8). Genes: gpsA (ROD_42081, D2TJQ9)
  sn-glycerol 3-phosphate + NAD(+) = dihydroxyacetone phosphate + NADH + H(+) [RHEA:11092]
  sn-glycerol 3-phosphate + NADP(+) = dihydroxyacetone phosphate + NADPH + H(+) [RHEA:11096]
